O-Antigen nucleotide sugar biosynthesis - Picosynechococcus sp. PCC 7002
KEGG pathway syp00541
Organism: Picosynechococcus sp. PCC 7002 (Prokaryotes > Bacteria > Cyanobacteriota > Picosynechococcus)
Genes are placed on KEGG's reference pathway by orthology. The organism may not use every step.
Class: Metabolism > Glycan biosynthesis and metabolism

## GDP-L-Fuc biosynthesis, GDP-Man => GDP-L-Fuc (module M01016, complete in this genome)
Step 1: GDP-mannose => GDP-4-dehydro-6-deoxy-D-mannose. GDP-mannose <=> GDP-4-dehydro-6-deoxy-D-mannose + H2O (R00888, EC 4.2.1.47). Catalysed by GDPmannose 4,6-dehydratase: gmd (SYNPCC7002_A2565).
Step 2: GDP-4-dehydro-6-deoxy-D-mannose => GDP-L-fucose. GDP-L-fucose + NADP+ <=> GDP-4-dehydro-6-deoxy-D-mannose + NADPH + H+ (R05692, EC 1.1.1.271). Catalysed by GDP-L-fucose synthase: SYNPCC7002_A2832.

## Further reactions
* UDP-glucose => UDP-glucuronate. UDP-glucose + H2O + 2 NAD+ <=> UDP-glucuronate + 2 NADH + 2 H+ (R00286, EC 1.1.1.22). Catalysed by UDPglucose 6-dehydrogenase: SYNPCC7002_A2340.
* UDP-N-acetyl-alpha-D-glucosamine <=> UDP-N-acetyl-D-mannosamine (R00420, EC 5.1.3.14). Catalysed by UDP-N-acetylglucosamine 2-epimerase (non-hydrolysing): SYNPCC7002_A1214.
* D-Mannose 1-phosphate <=> GDP-mannose. GTP + D-Mannose 1-phosphate <=> Diphosphate + GDP-mannose (R00885, EC 2.7.7.13). Catalysed by mannose-1-phosphate guanylyltransferase: SYNPCC7002_A1554.
* N-Acetyl-alpha-D-glucosamine 1-phosphate => UDP-N-acetyl-alpha-D-glucosamine. UTP + N-Acetyl-alpha-D-glucosamine 1-phosphate <=> Diphosphate + UDP-N-acetyl-alpha-D-glucosamine (R00416, EC 2.7.7.23). Catalysed by bifunctional UDP-N-acetylglucosamine pyrophosphorylase / glucosamine-1-phosphate N-acetyltransferase: glmU (SYNPCC7002_A2633).

## Other genes on the map
* galE (SYNPCC7002_A1715): UDP-glucose 4-epimerase [K01784; EC 5.1.3.2]
* SYNPCC7002_A2066: Mannose-6-phosphate isomerase [K01809; EC 5.3.1.8]
* manA (SYNPCC7002_A0008): Mannose-6-phosphate isomerase [K01809; EC 5.3.1.8]

## Modules complete in this genome
* GDP-L-Fuc biosynthesis, GDP-Man => GDP-L-Fuc (M01016)
